Cytoskeleton organisation > actin and tubulin folding > post-CCT Tubulin folding pathway > tubulin folding cofactor (ARL2)
Secale cereale, MapMan bin assignment (PLAZA 5.0)

Identifier: 20.3.3.2
Parent bin: Cytoskeleton organisation > actin and tubulin folding > post-CCT Tubulin folding pathway

Genes assigned to this bin (2):
- GWHGASIY024075
- GWHGASIY005389
